Gut microbiome atlas model msp_1010: Sulfur metabolism
Organism: unclassified Lachnospiraceae (metagenomic species pangenome msp_1010)
3 reactions.
The model file names no subsystems; reactions are grouped by the subsystem or pathway that their identifiers have in BiGG, VMH, KEGG or MetaCyc, so a group may be only a fragment of its pathway.

reaction | equation | compartment | EC | gene rule | PMID
rxn00360: 3'-Phospho-5'-adenylyl sulfate 3'(2')-phosphohydrolase | H2O + 3-phosphoadenylylsulfate -> Phosphate + H+ + APS | cytosol | 3.1.3.7 | - | -
rxn00565: Sulfur:oxygen oxidoreductase | H2O + O2 + S -> H+ + Sulfite | cytosol | 1.13.11.18 | - | -
rxn00383: Sulfite:oxygen oxidoreductase | H2O + O2 + Sulfite -> H2O2 + Sulfate + H+ | cytosol | 1.8.3.1 | - | -